Thermanaerovibrio acidaminovorans DSM 6589

Carbohydrate-active enzymes of this genome, by CAZy family (locus or protein name [GenBank protein]).
Taxonomy ID: 525903
Lineage: cellular organisms; Bacteria; Thermotogati; Synergistota; Synergistia; Synergistales; Synergistaceae; Thermanaerovibrio; Thermanaerovibrio acidaminovorans
Glycoside Hydrolases (GH) in 8 proteins; GlycosylTransferases (GT) in 23 proteins; Carbohydrate Esterases (CE) in 2 proteins; Carbohydrate-Binding Modules (CBM) in 1 proteins

GH5 (1): Taci_1758 [ACZ19972.1]
GH18 (1): Taci_0242 [ACZ18480.1]
GH23 (2): Taci_1332 [ACZ19563.1]; Taci_0088 [ACZ18328.1]
GH26 (1): Taci_0602 [ACZ18838.1]
GH57 (1): Taci_0544 [ACZ18780.1]
GH77 (1): Taci_0364 [ACZ18601.1]
GT2 (5): Taci_0167 [ACZ18407.1]; Taci_1628 [ACZ19846.1]; Taci_0280 [ACZ18517.1]; Taci_0370 [ACZ18607.1]; Taci_1625 [ACZ19845.1]
GT4 (3): Taci_0297 [ACZ18534.1]; Taci_0036 [ACZ18276.1]; Taci_0014 [ACZ18255.1]
GT5 (1): Taci_0542 [ACZ18778.1]
GT9 (2): Taci_1707 [ACZ19921.1]; Taci_1703 [ACZ19917.1]
GT19 (1): Taci_1286 [ACZ19517.1]
GT20 (1): Taci_0295 [ACZ18532.1]
GT26 (1): Taci_1005 [ACZ19237.1]
GT28 (2): Taci_0872 [ACZ19105.1]; Taci_1764 [ACZ19978.1]
GT30 (1): Taci_1280 [ACZ19511.1]
GT35 (1): Taci_0543 [ACZ18779.1]
GT51 (1): Taci_1056 [ACZ19288.1]
GT83 (1): Taci_0282 [ACZ18519.1]
GT119 (2): Taci_1203 [ACZ19435.1]; Taci_0871 [ACZ19104.1]
GTnc (1): Taci_0645 [ACZ18881.1]
CE9 (1): Taci_0237 [ACZ18476.1]
CE11 (1): Taci_1292 [ACZ19523.1]
CBM48+GH13 (1): Taci_0363 [ACZ18600.1]